One subsystem of EMBL GEMs Amphibacillus jilinensis Y1, a genome-scale metabolic model of Amphibacillus jilinensis Y1: 6 reactions and 3 genes.
The model file names no subsystems; reactions are grouped by the subsystem or pathway that their identifiers have in BiGG, VMH, KEGG or MetaCyc, so a group may be only a fragment of its pathway.

1. Mevalonate kinase  atp, EC 2.7.1.36
   ATP + R Mevalonate => ADP + H+ + R 5 Phosphomevalonate  (cytosol)
   Genes: WP_017473564.1

2. Phosphomevalonate kinase, EC 2.7.4.2
   ATP + R 5 Phosphomevalonate => ADP + R 5 Diphosphomevalonate  (cytosol)
   Genes: WP_017473562.1

3. Diphosphomevalonate decarboxylase, EC 4.1.1.33
   ATP + R 5 Diphosphomevalonate => ADP + CO2 + Isopentenyl diphosphate + Phosphate  (cytosol)
   Genes: WP_017473563.1

4. Mevalonate kinase  ctp, EC 2.7.1.36
   CTP + R Mevalonate => CDP + H+ + R 5 Phosphomevalonate  (cytosol)
   Genes: WP_017473564.1

5. Mevalonate kinase  gtp, EC 2.7.1.36
   GTP + R Mevalonate => GDP + H+ + R 5 Phosphomevalonate  (cytosol)
   Genes: WP_017473564.1

6. Mevalonate kinase  utp, EC 2.7.1.36
   UTP + R Mevalonate => H+ + UDP + R 5 Phosphomevalonate  (cytosol)
   Genes: WP_017473564.1

Genes: WP_017473563.1, WP_017473564.1, WP_017473562.1

Subsystem: Sterol Biosynthesis